Organism: Dioscorea dumetorum
Source: MapMan bin assignment (PLAZA 5.0)

Methionyl-tRNA formyltransferase (1):
DDU512G0006

Factor (4):
DDU581G0013 DDU643G0078 DDU125G0029 DDU715G0006

Factor (4):
DDU272G0356, DDU317G0008, DDU366G0019, DDU407G0126

Factor (3):
DDU703G0005, DDU500G0152, DDU879G0259

MapMan bin: Protein biosynthesis > organelle machinery > translation initiation
Identifier: 17.7.3
Parent bin: Protein biosynthesis > organelle machinery
Child terms with annotated genes: Protein biosynthesis > organelle machinery > translation initiation > methionyl-tRNA formyltransferase (1); Protein biosynthesis > organelle machinery > translation initiation > initiation factor (IF-1) (4); Protein biosynthesis > organelle machinery > translation initiation > initiation factor (IF-2) (4); Protein biosynthesis > organelle machinery > translation initiation > initiation factor (IF-3) (3)
